Organism: Ostreococcus lucimarinus
Source: MapMan bin assignment (Mercator4 X4, Ensembl Plants 39)

Genes assigned to this bin (1):
- OSTLU_87009 (hypothetical protein)

MapMan bin: Vesicle trafficking > endomembrane trafficking > ESCRT (Endosomal Sorting Complex Required for Transport) complexes > ESCRT-III complex > VPS60 associated protein
Identifier: 22.6.4.3.6
Parent bin: Vesicle trafficking > endomembrane trafficking > ESCRT (Endosomal Sorting Complex Required for Transport) complexes > ESCRT-III complex
